A KEGG organism pathway
Organism: Kingella potus (Prokaryotes > Bacteria > Betaproteobacteria > Kingella)
Genes are placed on KEGG's reference pathway by orthology. The organism may not use every step.

Reaction sequence 1 (genes listed for only part of it)
Step 1: GTP => 2,5-Diamino-6-(5-phospho-D-ribosylamino)pyrimidin-4(3H)-one. GTP + 4 H2O <=> Formate + 2,5-Diamino-6-(5-phospho-D-ribosylamino)pyrimidin-4(3H)-one + 2 Orthophosphate (R00425, EC 3.5.4.25). Catalysed by GTP cyclohydrolase II: ribA (LVJ84_09315); 3,4-dihydroxy 2-butanone 4-phosphate synthase / GTP cyclohydrolase II: ribB (LVJ84_06790).
Step 2: 2,5-Diamino-6-(5-phospho-D-ribosylamino)pyrimidin-4(3H)-one => 5-Amino-6-(5'-phosphoribosylamino)uracil. Reaction R03459. No gene is listed for this step.
Step 3: 5-Amino-6-(5'-phosphoribosylamino)uracil => 5-Amino-6-(5'-phospho-D-ribitylamino)uracil. Reaction R03458. No gene is listed for this step.
Step 4: 5-Amino-6-(5'-phospho-D-ribitylamino)uracil => 5-Amino-6-(1-D-ribitylamino)uracil. Reaction R07280. No gene is listed for this step.
Step 5: New starting compound: D-Ribulose 5-phosphate => L-3,4-Dihydroxybutan-2-one 4-phosphate. D-Ribulose 5-phosphate <=> L-3,4-Dihydroxybutan-2-one 4-phosphate + Formate (R07281, EC 4.1.99.12). Catalysed by 3,4-dihydroxy 2-butanone 4-phosphate synthase / GTP cyclohydrolase II: ribB.
Step 6: 5-Amino-6-(1-D-ribitylamino)uracil + L-3,4-Dihydroxybutan-2-one 4-phosphate => 6,7-Dimethyl-8-(D-ribityl)lumazine. 5-Amino-6-(1-D-ribitylamino)uracil + L-3,4-Dihydroxybutan-2-one 4-phosphate <=> 6,7-Dimethyl-8-(D-ribityl)lumazine + 2 H2O + Orthophosphate (R04457, EC 2.5.1.78). Catalysed by 6,7-dimethyl-8-ribityllumazine synthase: ribH (LVJ84_05930).
Step 7: 6,7-Dimethyl-8-(D-ribityl)lumazine => Riboflavin. 2 6,7-Dimethyl-8-(D-ribityl)lumazine <=> Riboflavin + 5-Amino-6-(1-D-ribitylamino)uracil (R00066, EC 2.5.1.9). Catalysed by riboflavin synthase: LVJ84_05110.
Step 8: Riboflavin => FMN. ATP + Riboflavin <=> ADP + FMN (R00549, EC 2.7.1.26). Catalysed by riboflavin kinase / FMN adenylyltransferase: ribF (LVJ84_12975).
Step 9: FMN => FAD. ATP + FMN <=> Diphosphate + FAD (R00161, EC 2.7.7.2). Catalysed by riboflavin kinase / FMN adenylyltransferase: ribF.

Further reactions
FMN => Reduced FMN. Reduced FMN + NAD+ <=> FMN + NADH + H+ (R05705, EC 1.5.1.36). Catalysed by flavin reductase (NADH): hpaC (LVJ84_13080).
Dimethylallyl phosphate + Reduced FMN => Prenylated FMNH2. Dimethylallyl phosphate + Reduced FMN <=> Prenylated FMNH2 + Orthophosphate (R11225, EC 2.5.1.129). Catalysed by flavin prenyltransferase: LVJ84_13255.
Riboflavin => Reduced riboflavin. Reduced riboflavin + NAD+ <=> Riboflavin + NADH + H+ (R09750, EC 1.5.1.36). Catalysed by flavin reductase (NADH): hpaC.
FAD => FADH2. FADH2 + NAD+ <=> FAD + NADH + H+ (R09748, EC 1.5.1.36). Catalysed by flavin reductase (NADH): hpaC.
Dimethylallyl diphosphate => Dimethylallyl phosphate. Dimethylallyl diphosphate + H2O <=> Dimethylallyl phosphate + Orthophosphate (R12896, EC 3.6.1.-). Catalysed by ADP-ribose diphosphatase: LVJ84_01550.

This pathway is Riboflavin metabolism - Kingella potus.
KEGG pathway kpot00740
Class: Metabolism > Metabolism of cofactors and vitamins
